# Starch and sucrose metabolism - Luteimonas fraxinea
KEGG pathway lfx00500
Organism: Luteimonas fraxinea (Prokaryotes > Bacteria > other Gammaproteobacteria > Luteimonas)
Derived from the reference map by orthology, which does not show that the pathway is active here.
Class: Metabolism > Carbohydrate metabolism

## Reactions
D-Glucose 1-phosphate => UDP-glucose. UTP + D-Glucose 1-phosphate <=> Diphosphate + UDP-glucose (R00289, EC 2.7.7.9). Catalysed by UTP--glucose-1-phosphate uridylyltransferase: galU (LU699_01625).
D-Glucose 1-phosphate <=> D-Glucose 6-phosphate (R08639, EC 5.4.2.2). Catalysed by phosphomannomutase / phosphoglucomutase: LU699_08410, LU699_11975.
D-Glucose => D-Glucose 6-phosphate. ATP + D-Glucose <=> ADP + D-Glucose 6-phosphate (R00299, EC 2.7.1.2). Catalysed by glucokinase: glk (LU699_01075).
D-Glucose 6-phosphate <=> D-Fructose 6-phosphate (R00771, EC 5.3.1.9). Catalysed by glucose-6-phosphate isomerase: pgi (LU699_14325).
UDP-glucose + D-Glucose 6-phosphate => alpha,alpha'-Trehalose 6-phosphate. UDP-glucose + alpha-D-Glucose 6-phosphate <=> UDP + alpha,alpha'-Trehalose 6-phosphate (R02737, EC 2.4.1.15). Catalysed by trehalose 6-phosphate synthase: LU699_12415.
alpha,alpha'-Trehalose 6-phosphate => alpha,alpha-Trehalose. alpha,alpha'-Trehalose 6-phosphate + H2O <=> alpha,alpha-Trehalose + Orthophosphate (R02778, EC 3.1.3.12). Catalysed by trehalose 6-phosphate phosphatase: otsB (LU699_12425).
Cellobiose => D-Glucose. Cellobiose + H2O <=> 2 D-Glucose (R00306, EC 3.2.1.21). Catalysed by beta-glucosidase: LU699_01100, LU699_06360, bglX (LU699_08355).
Cellodextrin => Cellobiose + D-Glucose. Cellodextrin + (n-2) H2O <=> (n-2) D-Glucose + Cellobiose (R02887, EC 3.2.1.21). Catalysed by beta-glucosidase: LU699_01100, LU699_06360, bglX.
Maltose => D-Glucose. Maltose + H2O <=> 2 D-Glucose (R00028, EC 3.2.1.20). Catalysed by alpha-glucosidase: LU699_02605, LU699_02950.
Sucrose => D-Glucose + D-Fructose. Sucrose + H2O <=> D-Fructose + D-Glucose (R00801, EC 3.2.1.20). Catalysed by alpha-glucosidase: LU699_02605, LU699_02950.
D-Fructose => D-Fructose 6-phosphate. ATP + D-Fructose <=> ADP + D-Fructose 6-phosphate (R00760, EC 2.7.1.4). Catalysed by fructokinase: LU699_06315.
beta-D-Glucoside => D-Glucose. beta-D-Glucoside + H2O <=> D-Glucose + ROH (R03527, EC 3.2.1.21). Catalysed by beta-glucosidase: LU699_01100, LU699_06360, bglX.
